Organism: Leptospira ognonensis. Proteins placed by automatic annotation (unreviewed entries).

Sub-pathway: (S)-tetrahydrodipicolinate from L-aspartate
Step 1 of 4: aspartate kinase (EC 2.7.2.4). Genes: EHQ58_16865 (A0A4R9JVH2)
  L-aspartate + ATP = 4-phospho-L-aspartate + ADP [RHEA:23776]
Step 3 of 4: 4-hydroxy-tetrahydrodipicolinate synthase (EC 4.3.3.7). Genes: dapA (EHQ58_08890, A0A4R9K2M8)
  L-aspartate 4-semialdehyde + pyruvate = (2S,4S)-4-hydroxy-2,3,4,5-tetrahydrodipicolinate + H2O + H(+) [RHEA:34171]
Step 4 of 4: 4-hydroxy-tetrahydrodipicolinate reductase (EC 1.17.1.8). Genes: dapB (EHQ58_08895, A0A4R9K0Z6)
  (S)-2,3,4,5-tetrahydrodipicolinate + NAD(+) + H2O = (2S,4S)-4-hydroxy-2,3,4,5-tetrahydrodipicolinate + NADH + H(+) [RHEA:35323]
  (S)-2,3,4,5-tetrahydrodipicolinate + NADP(+) + H2O = (2S,4S)-4-hydroxy-2,3,4,5-tetrahydrodipicolinate + NADPH + H(+) [RHEA:35331]

Sub-pathway: LL-2,6-diaminopimelate from (S)-tetrahydrodipicolinate (aminotransferase route)
Step 1 of 1: LL-diaminopimelate aminotransferase (EC 2.6.1.83). Genes: dapL (EHQ58_11430, A0A4R9JXR6)
  (2S,6S)-2,6-diaminopimelate + 2-oxoglutarate = (S)-2,3,4,5-tetrahydrodipicolinate + L-glutamate + H2O + H(+) [RHEA:23988]

Sub-pathway: DL-2,6-diaminopimelate from LL-2,6-diaminopimelate
Step 1 of 1: diaminopimelate epimerase (EC 5.1.1.7). Genes: dapF (EHQ58_09805, A0A4R9K2W1)
  (2S,6S)-2,6-diaminopimelate = meso-2,6-diaminopimelate [RHEA:15393]

Not placed at a step:
Other members. Genes: asd (EHQ58_04360, A0A4R9KAN5)

Pathway: L-lysine biosynthesis via DAP pathway (amino-acid biosynthesis) in Leptospira ognonensis.
